7,8-dihydroneopterin triphosphate biosynthesis in Synchytrium endobioticum

Class: Cofactor biosynthesis. Proteins placed by automatic annotation (unreviewed entries).

Other members. Genes: FOL2 (SeMB42_g06145, A0A507CK55)
